Pathway: Secondary bile acid biosynthesis - Claveliimonas bilis
KEGG pathway cbil00121
Organism: Claveliimonas bilis (Prokaryotes > Bacteria > Clostridia > Claveliimonas)
Genes are placed on KEGG's reference pathway by orthology. The organism may not use every step.
Class: Metabolism > Lipid metabolism

The secondary bile acids are derived from the primary bile acids by the enzymatic action of intestinal bacteria through the process of deconjugation and dehydroxylation. The secondary bile acids in humans include deoxycholic acid and lithocholic acid, formed from the 7alpha-dehydroxylation of cholic acid and chenodeoxycholic acid, respectively.

Genes:
* EUBC25_24910: beta-ketoacyl-ACP reductase [K22605; EC 1.1.1.392]
* EUBC25_24900: putative acid-CoA ligase [K15868; EC 6.2.1.7]
* EUBC25_24950: oxidoreductase [K15870; EC 1.3.1.115]
* EUBC25_24940: oxidoreductase [K15873; EC 1.3.1.116]
